Organism: Malus domestica
Source: MapMan bin assignment (PLAZA 5.0)

Genes assigned to this bin (1):
- MD17G1267200

MapMan bin: Protein modification > targeting peptide maturation > endomembrane system > gamma secretase complex > component NCT
Identifier: 18.11.1.5.2
Parent bin: Protein modification > targeting peptide maturation > endomembrane system > gamma secretase complex
